Regulon: SapurV1A.6879s0010 targets (part 1 of 4)
Species: Salix purpurea
Database: PlantRegMap
Method: promoter scan with the factor's binding motif, no further support

Genes with the motif in their promoter (4828):
SapurV1A.0001s0050, SapurV1A.0001s0260, SapurV1A.0001s0350, SapurV1A.0001s0490, SapurV1A.0001s0580, SapurV1A.0001s0710, SapurV1A.0001s0800, SapurV1A.0001s0810, SapurV1A.0001s0820, SapurV1A.0001s0830, SapurV1A.0001s0970, SapurV1A.0001s1000, SapurV1A.0001s1150, SapurV1A.0001s1340, SapurV1A.0001s1400, SapurV1A.0001s1540, SapurV1A.0001s1570, SapurV1A.0001s1690, SapurV1A.0001s1860, SapurV1A.0001s1870, SapurV1A.0001s1940, SapurV1A.0001s2060, SapurV1A.0001s2190, SapurV1A.0001s2200, SapurV1A.0001s2340,
SapurV1A.0001s2350, SapurV1A.0001s2450, SapurV1A.0001s2490, SapurV1A.0001s2520, SapurV1A.0001s2610, SapurV1A.0001s2620, SapurV1A.0001s2640, SapurV1A.0001s2740, SapurV1A.0001s2880, SapurV1A.0002s0050, SapurV1A.0002s0060, SapurV1A.0002s0110, SapurV1A.0002s0240, SapurV1A.0002s0500, SapurV1A.0002s0530, SapurV1A.0002s0540, SapurV1A.0002s0570, SapurV1A.0002s0760, SapurV1A.0002s0770, SapurV1A.0002s0790, SapurV1A.0002s0820, SapurV1A.0002s0850, SapurV1A.0002s0860, SapurV1A.0002s0880, SapurV1A.0002s0900,
SapurV1A.0002s0960, SapurV1A.0002s1080, SapurV1A.0002s1150, SapurV1A.0002s1200, SapurV1A.0002s1210, SapurV1A.0002s1230, SapurV1A.0003s0130, SapurV1A.0003s0140, SapurV1A.0003s0180, SapurV1A.0003s0190, SapurV1A.0003s0200, SapurV1A.0003s0360, SapurV1A.0003s0440, SapurV1A.0003s0570, SapurV1A.0003s0610, SapurV1A.0003s0620, SapurV1A.0003s0710, SapurV1A.0003s0720, SapurV1A.0003s0920, SapurV1A.0003s1010, SapurV1A.0004s0100, SapurV1A.0004s0210, SapurV1A.0004s0250, SapurV1A.0004s0260, SapurV1A.0004s0270,
SapurV1A.0004s0290, SapurV1A.0004s0330, SapurV1A.0004s0400, SapurV1A.0004s0540, SapurV1A.0004s0570, SapurV1A.0004s0580, SapurV1A.0004s0590, SapurV1A.0004s0650, SapurV1A.0004s0710, SapurV1A.0004s0740, SapurV1A.0004s0810, SapurV1A.0004s0860, SapurV1A.0004s0870, SapurV1A.0004s0880, SapurV1A.0004s1140, SapurV1A.0004s1200, SapurV1A.0004s1310, SapurV1A.0005s0050, SapurV1A.0005s0170, SapurV1A.0005s0280, SapurV1A.0005s0370, SapurV1A.0005s0450, SapurV1A.0005s0460, SapurV1A.0005s0500, SapurV1A.0005s0510,
SapurV1A.0005s0520, SapurV1A.0005s0610, SapurV1A.0005s0700, SapurV1A.0005s0710, SapurV1A.0005s0960, SapurV1A.0005s0970, SapurV1A.0005s0980, SapurV1A.0005s1030, SapurV1A.0005s1050, SapurV1A.0005s1100, SapurV1A.0005s1380, SapurV1A.0005s1400, SapurV1A.0005s1420, SapurV1A.0006s0080, SapurV1A.0006s0130, SapurV1A.0006s0140, SapurV1A.0006s0220, SapurV1A.0006s0370, SapurV1A.0006s0490, SapurV1A.0006s0610, SapurV1A.0006s0730, SapurV1A.0006s1050, SapurV1A.0006s1160, SapurV1A.0006s1220, SapurV1A.0006s1270,
SapurV1A.0006s1450, SapurV1A.0006s1530, SapurV1A.0006s1570, SapurV1A.0006s1600, SapurV1A.0007s0020, SapurV1A.0007s0030, SapurV1A.0007s0040, SapurV1A.0007s0190, SapurV1A.0007s0210, SapurV1A.0007s0330, SapurV1A.0007s0700, SapurV1A.0007s0720, SapurV1A.0007s0750, SapurV1A.0007s0760, SapurV1A.0007s0850, SapurV1A.0007s0920, SapurV1A.0007s0930, SapurV1A.0007s0980, SapurV1A.0007s1160, SapurV1A.0008s0450, SapurV1A.0008s0470, SapurV1A.0008s0600, SapurV1A.0008s0750, SapurV1A.0008s0760, SapurV1A.0008s0830,
SapurV1A.0008s0870, SapurV1A.0008s0920, SapurV1A.0008s0930, SapurV1A.0008s1060, SapurV1A.0008s1070, SapurV1A.0009s0020, SapurV1A.0009s0040, SapurV1A.0009s0450, SapurV1A.0009s0640, SapurV1A.0009s0670, SapurV1A.0009s0700, SapurV1A.0009s0840, SapurV1A.0009s1110, SapurV1A.0009s1160, SapurV1A.0009s1360, SapurV1A.0010s0060, SapurV1A.0010s0070, SapurV1A.0010s0160, SapurV1A.0010s0200, SapurV1A.0010s0220, SapurV1A.0010s0240, SapurV1A.0010s0250, SapurV1A.0010s0260, SapurV1A.0010s0330, SapurV1A.0010s0350,
SapurV1A.0010s0440, SapurV1A.0010s0460, SapurV1A.0010s0560, SapurV1A.0010s0570, SapurV1A.0010s0700, SapurV1A.0010s0720, SapurV1A.0010s0810, SapurV1A.0010s0850, SapurV1A.0010s1010, SapurV1A.0010s1090, SapurV1A.0010s1130, SapurV1A.0010s1200, SapurV1A.0010s1230, SapurV1A.0010s1250, SapurV1A.0011s0160, SapurV1A.0011s0170, SapurV1A.0011s0180, SapurV1A.0011s0240, SapurV1A.0011s0270, SapurV1A.0011s0340, SapurV1A.0011s0410, SapurV1A.0011s0420, SapurV1A.0011s0570, SapurV1A.0011s0600, SapurV1A.0011s0840,
SapurV1A.0012s0070, SapurV1A.0012s0230, SapurV1A.0012s0340, SapurV1A.0012s0360, SapurV1A.0012s0430, SapurV1A.0012s0460, SapurV1A.0012s0480, SapurV1A.0012s0600, SapurV1A.0012s0660, SapurV1A.0012s0820, SapurV1A.0012s0920, SapurV1A.0012s0940, SapurV1A.0012s1040, SapurV1A.0013s0120, SapurV1A.0013s0130, SapurV1A.0013s0170, SapurV1A.0013s0180, SapurV1A.0013s0270, SapurV1A.0013s0280, SapurV1A.0013s0330, SapurV1A.0013s0370, SapurV1A.0013s0400, SapurV1A.0013s0450, SapurV1A.0013s0530, SapurV1A.0013s0540,
SapurV1A.0013s0730, SapurV1A.0013s0740, SapurV1A.0013s0760, SapurV1A.0013s0800, SapurV1A.0013s0880, SapurV1A.0013s1050, SapurV1A.0013s1080, SapurV1A.0014s0030, SapurV1A.0014s0120, SapurV1A.0014s0190, SapurV1A.0014s0240, SapurV1A.0014s0250, SapurV1A.0014s0280, SapurV1A.0014s0290, SapurV1A.0014s0300, SapurV1A.0014s0310, SapurV1A.0014s0360, SapurV1A.0014s0380, SapurV1A.0014s0400, SapurV1A.0014s0490, SapurV1A.0014s0500, SapurV1A.0014s0620, SapurV1A.0014s0670, SapurV1A.0014s0710, SapurV1A.0014s0790,
SapurV1A.0014s0880, SapurV1A.0014s0920, SapurV1A.0014s0940, SapurV1A.0014s0960, SapurV1A.0014s0970, SapurV1A.0014s1100, SapurV1A.0014s1170, SapurV1A.0014s1240, SapurV1A.0015s0040, SapurV1A.0015s0050, SapurV1A.0015s0080, SapurV1A.0015s0140, SapurV1A.0015s0150, SapurV1A.0015s0160, SapurV1A.0015s0190, SapurV1A.0015s0270, SapurV1A.0015s0290, SapurV1A.0015s0340, SapurV1A.0015s0370, SapurV1A.0015s0430, SapurV1A.0015s0490, SapurV1A.0015s0510, SapurV1A.0015s0530, SapurV1A.0015s0610, SapurV1A.0015s0680,
SapurV1A.0015s0690, SapurV1A.0015s0700, SapurV1A.0015s0760, SapurV1A.0015s0880, SapurV1A.0015s0930, SapurV1A.0015s0980, SapurV1A.0015s0990, SapurV1A.0016s0010, SapurV1A.0016s0150, SapurV1A.0016s0260, SapurV1A.0016s0280, SapurV1A.0016s0400, SapurV1A.0016s0410, SapurV1A.0016s0500, SapurV1A.0016s0510, SapurV1A.0016s0610, SapurV1A.0016s0920, SapurV1A.0016s0990, SapurV1A.0016s1080, SapurV1A.0017s0040, SapurV1A.0017s0060, SapurV1A.0017s0300, SapurV1A.0017s0370, SapurV1A.0017s0540, SapurV1A.0017s0640,
SapurV1A.0017s0670, SapurV1A.0017s0710, SapurV1A.0017s0790, SapurV1A.0017s0810, SapurV1A.0017s0960, SapurV1A.0017s1030, SapurV1A.0017s1100, SapurV1A.0018s0100, SapurV1A.0018s0200, SapurV1A.0018s0210, SapurV1A.0018s0390, SapurV1A.0018s0540, SapurV1A.0018s0700, SapurV1A.0018s0710, SapurV1A.0018s0750, SapurV1A.0018s0760, SapurV1A.0018s0770, SapurV1A.0019s0020, SapurV1A.0019s0030, SapurV1A.0019s0050, SapurV1A.0019s0060, SapurV1A.0019s0100, SapurV1A.0019s0180, SapurV1A.0019s0190, SapurV1A.0019s0340,
SapurV1A.0019s0380, SapurV1A.0019s0630, SapurV1A.0019s0720, SapurV1A.0019s0840, SapurV1A.0019s0860, SapurV1A.0019s0920, SapurV1A.0019s0930, SapurV1A.0019s0970, SapurV1A.0019s1030, SapurV1A.0020s0030, SapurV1A.0020s0040, SapurV1A.0020s0230, SapurV1A.0020s0410, SapurV1A.0020s0420, SapurV1A.0020s0500, SapurV1A.0020s0540, SapurV1A.0020s0590, SapurV1A.0021s0150, SapurV1A.0021s0200, SapurV1A.0021s0270, SapurV1A.0021s0310, SapurV1A.0021s0350, SapurV1A.0021s0400, SapurV1A.0021s0460, SapurV1A.0021s0470,
SapurV1A.0021s0520, SapurV1A.0021s0620, SapurV1A.0021s0650, SapurV1A.0021s0670, SapurV1A.0021s0770, SapurV1A.0021s0810, SapurV1A.0022s0110, SapurV1A.0022s0120, SapurV1A.0022s0390, SapurV1A.0022s0480, SapurV1A.0022s0510, SapurV1A.0022s0620, SapurV1A.0023s0030, SapurV1A.0023s0040, SapurV1A.0023s0140, SapurV1A.0023s0180, SapurV1A.0023s0350, SapurV1A.0023s0380, SapurV1A.0023s0450, SapurV1A.0023s0790, SapurV1A.0023s0860, SapurV1A.0023s1040, SapurV1A.0024s0090, SapurV1A.0024s0210, SapurV1A.0024s0240,
SapurV1A.0024s0290, SapurV1A.0024s0320, SapurV1A.0024s0390, SapurV1A.0024s0460, SapurV1A.0024s0560, SapurV1A.0024s0720, SapurV1A.0024s0750, SapurV1A.0024s0800, SapurV1A.0025s0110, SapurV1A.0025s0240, SapurV1A.0025s0410, SapurV1A.0025s0510, SapurV1A.0025s0600, SapurV1A.0025s0640, SapurV1A.0025s0680, SapurV1A.0025s0690, SapurV1A.0025s0720, SapurV1A.0025s0760, SapurV1A.0026s0130, SapurV1A.0026s0140, SapurV1A.0026s0150, SapurV1A.0026s0330, SapurV1A.0026s0340, SapurV1A.0026s0370, SapurV1A.0026s0390,
SapurV1A.0027s0030, SapurV1A.0027s0040, SapurV1A.0027s0170, SapurV1A.0027s0190, SapurV1A.0027s0240, SapurV1A.0027s0290, SapurV1A.0027s0400, SapurV1A.0027s0460, SapurV1A.0027s0600, SapurV1A.0027s0610, SapurV1A.0027s0780, SapurV1A.0027s0820, SapurV1A.0027s0890, SapurV1A.0027s0910, SapurV1A.0028s0040, SapurV1A.0028s0120, SapurV1A.0028s0430, SapurV1A.0028s0510, SapurV1A.0028s0530, SapurV1A.0028s0570, SapurV1A.0028s0610, SapurV1A.0028s0690, SapurV1A.0028s0710, SapurV1A.0028s0740, SapurV1A.0028s0760,
SapurV1A.0028s0770, SapurV1A.0029s0080, SapurV1A.0029s0110, SapurV1A.0029s0120, SapurV1A.0029s0150, SapurV1A.0029s0230, SapurV1A.0029s0290, SapurV1A.0029s0400, SapurV1A.0029s0470, SapurV1A.0029s0500, SapurV1A.0029s0560, SapurV1A.0029s0580, SapurV1A.0029s0650, SapurV1A.0029s0700, SapurV1A.0029s0750, SapurV1A.0029s0770, SapurV1A.0029s0810, SapurV1A.0029s0820, SapurV1A.0030s0070, SapurV1A.0030s0110, SapurV1A.0030s0180, SapurV1A.0030s0240, SapurV1A.0030s0360, SapurV1A.0030s0380, SapurV1A.0030s0400,
SapurV1A.0030s0450, SapurV1A.0031s0070, SapurV1A.0031s0080, SapurV1A.0031s0120, SapurV1A.0031s0250, SapurV1A.0031s0290, SapurV1A.0031s0320, SapurV1A.0032s0010, SapurV1A.0032s0030, SapurV1A.0032s0100, SapurV1A.0032s0210, SapurV1A.0032s0300, SapurV1A.0032s0330, SapurV1A.0032s0360, SapurV1A.0032s0430, SapurV1A.0032s0460, SapurV1A.0032s0530, SapurV1A.0032s0540, SapurV1A.0032s0570, SapurV1A.0032s0660, SapurV1A.0033s0070, SapurV1A.0033s0150, SapurV1A.0033s0160, SapurV1A.0033s0270, SapurV1A.0033s0460,
SapurV1A.0033s0570, SapurV1A.0033s0630, SapurV1A.0033s0760, SapurV1A.0034s0070, SapurV1A.0034s0120, SapurV1A.0034s0180, SapurV1A.0034s0500, SapurV1A.0034s0620, SapurV1A.0034s0710, SapurV1A.0034s0720, SapurV1A.0034s0730, SapurV1A.0034s0790, SapurV1A.0035s0090, SapurV1A.0035s0150, SapurV1A.0035s0170, SapurV1A.0035s0310, SapurV1A.0035s0380, SapurV1A.0035s0400, SapurV1A.0035s0470, SapurV1A.0035s0480, SapurV1A.0035s0490, SapurV1A.0035s0540, SapurV1A.0035s0710, SapurV1A.0036s0030, SapurV1A.0036s0050,
SapurV1A.0036s0140, SapurV1A.0036s0160, SapurV1A.0036s0210, SapurV1A.0036s0310, SapurV1A.0036s0420, SapurV1A.0036s0540, SapurV1A.0036s0580, SapurV1A.0036s0600, SapurV1A.0036s0720, SapurV1A.0036s0770, SapurV1A.0036s0870, SapurV1A.0036s0890, SapurV1A.0036s0980, SapurV1A.0036s1050, SapurV1A.0036s1070, SapurV1A.0036s1090, SapurV1A.0036s1240, SapurV1A.0036s1270, SapurV1A.0037s0030, SapurV1A.0037s0190, SapurV1A.0037s0200, SapurV1A.0037s0220, SapurV1A.0037s0250, SapurV1A.0037s0320, SapurV1A.0037s0330,
SapurV1A.0037s0390, SapurV1A.0037s0410, SapurV1A.0037s0440, SapurV1A.0037s0500, SapurV1A.0037s0560, SapurV1A.0037s0610, SapurV1A.0037s0670, SapurV1A.0037s0680, SapurV1A.0038s0120, SapurV1A.0038s0130, SapurV1A.0038s0190, SapurV1A.0038s0270, SapurV1A.0038s0310, SapurV1A.0038s0320, SapurV1A.0038s0330, SapurV1A.0038s0370, SapurV1A.0038s0390, SapurV1A.0038s0520, SapurV1A.0038s0650, SapurV1A.0038s0690, SapurV1A.0038s0770, SapurV1A.0038s0910, SapurV1A.0038s0920, SapurV1A.0039s0420, SapurV1A.0039s0510,
SapurV1A.0039s0560, SapurV1A.0039s0660, SapurV1A.0040s0200, SapurV1A.0040s0210, SapurV1A.0040s0220, SapurV1A.0040s0230, SapurV1A.0040s0570, SapurV1A.0041s0090, SapurV1A.0041s0140, SapurV1A.0041s0150, SapurV1A.0041s0480, SapurV1A.0041s0510, SapurV1A.0041s0530, SapurV1A.0041s0690, SapurV1A.0041s0870, SapurV1A.0042s0230, SapurV1A.0042s0280, SapurV1A.0042s0550, SapurV1A.0042s0570, SapurV1A.0042s0590, SapurV1A.0042s0660, SapurV1A.0042s0670, SapurV1A.0043s0110, SapurV1A.0043s0350, SapurV1A.0043s0380,
SapurV1A.0043s0440, SapurV1A.0043s0550, SapurV1A.0043s0560, SapurV1A.0043s0630, SapurV1A.0043s0720, SapurV1A.0043s0740, SapurV1A.0043s0780, SapurV1A.0043s0920, SapurV1A.0044s0010, SapurV1A.0044s0060, SapurV1A.0044s0130, SapurV1A.0044s0170, SapurV1A.0044s0230, SapurV1A.0044s0260, SapurV1A.0044s0310, SapurV1A.0044s0320, SapurV1A.0044s0350, SapurV1A.0044s0390, SapurV1A.0044s0430, SapurV1A.0044s0450, SapurV1A.0044s0500, SapurV1A.0044s0510, SapurV1A.0044s0610, SapurV1A.0044s0670, SapurV1A.0044s0700,
SapurV1A.0045s0020, SapurV1A.0045s0060, SapurV1A.0045s0080, SapurV1A.0045s0190, SapurV1A.0045s0200, SapurV1A.0045s0270, SapurV1A.0045s0290, SapurV1A.0045s0350, SapurV1A.0045s0380, SapurV1A.0045s0390, SapurV1A.0045s0440, SapurV1A.0045s0460, SapurV1A.0045s0510, SapurV1A.0045s0610, SapurV1A.0045s0650, SapurV1A.0045s0700, SapurV1A.0046s0100, SapurV1A.0046s0240, SapurV1A.0046s0380, SapurV1A.0047s0010, SapurV1A.0047s0190, SapurV1A.0047s0280, SapurV1A.0047s0350, SapurV1A.0047s0360, SapurV1A.0047s0470,
SapurV1A.0047s0570, SapurV1A.0047s0650, SapurV1A.0048s0010, SapurV1A.0048s0110, SapurV1A.0048s0150, SapurV1A.0048s0170, SapurV1A.0048s0200, SapurV1A.0048s0220, SapurV1A.0048s0340, SapurV1A.0048s0360, SapurV1A.0048s0580, SapurV1A.0048s0800, SapurV1A.0049s0030, SapurV1A.0049s0170, SapurV1A.0049s0210, SapurV1A.0049s0260, SapurV1A.0049s0270, SapurV1A.0049s0280, SapurV1A.0049s0320, SapurV1A.0049s0360, SapurV1A.0050s0110, SapurV1A.0050s0120, SapurV1A.0050s0230, SapurV1A.0050s0250, SapurV1A.0050s0260,
SapurV1A.0050s0470, SapurV1A.0050s0480, SapurV1A.0050s0640, SapurV1A.0051s0170, SapurV1A.0051s0200, SapurV1A.0051s0310, SapurV1A.0051s0320, SapurV1A.0051s0440, SapurV1A.0051s0530, SapurV1A.0051s0540, SapurV1A.0051s0550, SapurV1A.0051s0610, SapurV1A.0051s0620, SapurV1A.0051s0690, SapurV1A.0052s0030, SapurV1A.0052s0040, SapurV1A.0052s0140, SapurV1A.0052s0190, SapurV1A.0052s0240, SapurV1A.0052s0300, SapurV1A.0052s0370, SapurV1A.0052s0480, SapurV1A.0052s0560, SapurV1A.0052s0600, SapurV1A.0052s0610,
SapurV1A.0052s0700, SapurV1A.0052s0740, SapurV1A.0052s0770, SapurV1A.0052s0840, SapurV1A.0053s0080, SapurV1A.0053s0130, SapurV1A.0053s0180, SapurV1A.0053s0190, SapurV1A.0053s0200, SapurV1A.0053s0450, SapurV1A.0053s0480, SapurV1A.0053s0550, SapurV1A.0053s0570, SapurV1A.0053s0650, SapurV1A.0053s0660, SapurV1A.0053s0750, SapurV1A.0053s0770, SapurV1A.0053s0780, SapurV1A.0053s0810, SapurV1A.0053s0820, SapurV1A.0053s0840, SapurV1A.0054s0090, SapurV1A.0054s0120, SapurV1A.0054s0240, SapurV1A.0054s0260,
SapurV1A.0054s0650, SapurV1A.0055s0080, SapurV1A.0055s0160, SapurV1A.0055s0260, SapurV1A.0055s0400, SapurV1A.0056s0120, SapurV1A.0056s0460, SapurV1A.0056s0470, SapurV1A.0056s0530, SapurV1A.0056s0550, SapurV1A.0056s0580, SapurV1A.0056s0680, SapurV1A.0056s0780, SapurV1A.0056s0790, SapurV1A.0057s0060, SapurV1A.0057s0170, SapurV1A.0057s0360, SapurV1A.0057s0410, SapurV1A.0057s0560, SapurV1A.0058s0020, SapurV1A.0058s0150, SapurV1A.0058s0210, SapurV1A.0058s0280, SapurV1A.0058s0360, SapurV1A.0058s0410,
SapurV1A.0058s0470, SapurV1A.0059s0010, SapurV1A.0059s0020, SapurV1A.0059s0030, SapurV1A.0059s0040, SapurV1A.0059s0200, SapurV1A.0059s0240, SapurV1A.0059s0260, SapurV1A.0059s0280, SapurV1A.0059s0300, SapurV1A.0059s0460, SapurV1A.0059s0640, SapurV1A.0059s0690, SapurV1A.0059s0700, SapurV1A.0059s0720, SapurV1A.0059s0730, SapurV1A.0059s0760, SapurV1A.0060s0360, SapurV1A.0060s0370, SapurV1A.0060s0410, SapurV1A.0060s0440, SapurV1A.0060s0470, SapurV1A.0060s0560, SapurV1A.0060s0570, SapurV1A.0060s0600,
SapurV1A.0061s0020, SapurV1A.0061s0030, SapurV1A.0061s0070, SapurV1A.0061s0130, SapurV1A.0061s0300, SapurV1A.0061s0400, SapurV1A.0061s0440, SapurV1A.0061s0450, SapurV1A.0061s0520, SapurV1A.0061s0640, SapurV1A.0062s0040, SapurV1A.0062s0050, SapurV1A.0062s0110, SapurV1A.0062s0140, SapurV1A.0062s0220, SapurV1A.0062s0260, SapurV1A.0062s0310, SapurV1A.0062s0340, SapurV1A.0062s0420, SapurV1A.0062s0440, SapurV1A.0063s0080, SapurV1A.0063s0100, SapurV1A.0063s0180, SapurV1A.0063s0190, SapurV1A.0063s0200,
SapurV1A.0063s0210, SapurV1A.0063s0260, SapurV1A.0063s0290, SapurV1A.0063s0310, SapurV1A.0063s0510, SapurV1A.0063s0540, SapurV1A.0063s0560, SapurV1A.0063s0660, SapurV1A.0064s0030, SapurV1A.0064s0150, SapurV1A.0064s0210, SapurV1A.0064s0230, SapurV1A.0064s0330, SapurV1A.0064s0350, SapurV1A.0065s0010, SapurV1A.0065s0020, SapurV1A.0065s0030, SapurV1A.0065s0090, SapurV1A.0065s0100, SapurV1A.0065s0180, SapurV1A.0065s0440, SapurV1A.0065s0460, SapurV1A.0065s0480, SapurV1A.0065s0520, SapurV1A.0065s0560,
SapurV1A.0065s0720, SapurV1A.0066s0210, SapurV1A.0066s0240, SapurV1A.0066s0250, SapurV1A.0066s0380, SapurV1A.0066s0400, SapurV1A.0066s0540, SapurV1A.0066s0550, SapurV1A.0067s0030, SapurV1A.0067s0070, SapurV1A.0067s0140, SapurV1A.0067s0150, SapurV1A.0067s0240, SapurV1A.0067s0300, SapurV1A.0067s0330, SapurV1A.0067s0490, SapurV1A.0068s0010, SapurV1A.0068s0030, SapurV1A.0068s0080, SapurV1A.0068s0400, SapurV1A.0068s0410, SapurV1A.0068s0640, SapurV1A.0068s0680, SapurV1A.0068s0730, SapurV1A.0068s0740,
SapurV1A.0068s0820, SapurV1A.0069s0240, SapurV1A.0069s0260, SapurV1A.0070s0080, SapurV1A.0070s0100, SapurV1A.0070s0110, SapurV1A.0070s0150, SapurV1A.0070s0160, SapurV1A.0070s0640, SapurV1A.0070s0710, SapurV1A.0070s0870, SapurV1A.0070s0920, SapurV1A.0071s0010, SapurV1A.0071s0040, SapurV1A.0071s0250, SapurV1A.0071s0260, SapurV1A.0071s0330, SapurV1A.0071s0510, SapurV1A.0071s0620, SapurV1A.0071s0670, SapurV1A.0071s0720, SapurV1A.0072s0040, SapurV1A.0072s0210, SapurV1A.0072s0260, SapurV1A.0072s0360,
SapurV1A.0072s0410, SapurV1A.0072s0570, SapurV1A.0072s0590, SapurV1A.0072s0620, SapurV1A.0072s0640, SapurV1A.0073s0010, SapurV1A.0073s0020, SapurV1A.0073s0200, SapurV1A.0073s0210, SapurV1A.0073s0310, SapurV1A.0074s0060, SapurV1A.0074s0210, SapurV1A.0074s0240, SapurV1A.0074s0260, SapurV1A.0075s0090, SapurV1A.0075s0100, SapurV1A.0075s0110, SapurV1A.0075s0190, SapurV1A.0075s0270, SapurV1A.0076s0060, SapurV1A.0076s0200, SapurV1A.0076s0500, SapurV1A.0076s0520, SapurV1A.0076s0540, SapurV1A.0076s0570,
SapurV1A.0076s0580, SapurV1A.0077s0010, SapurV1A.0077s0160, SapurV1A.0077s0210, SapurV1A.0077s0280, SapurV1A.0077s0310, SapurV1A.0077s0330, SapurV1A.0077s0370, SapurV1A.0077s0380, SapurV1A.0077s0410, SapurV1A.0077s0440, SapurV1A.0077s0540, SapurV1A.0077s0580, SapurV1A.0078s0100, SapurV1A.0078s0470, SapurV1A.0079s0130, SapurV1A.0079s0210, SapurV1A.0079s0240, SapurV1A.0079s0280, SapurV1A.0079s0430, SapurV1A.0079s0450, SapurV1A.0079s0530, SapurV1A.0080s0180, SapurV1A.0080s0200, SapurV1A.0080s0320,
SapurV1A.0080s0360, SapurV1A.0080s0420, SapurV1A.0080s0430, SapurV1A.0080s0490, SapurV1A.0080s0500, SapurV1A.0081s0190, SapurV1A.0081s0300, SapurV1A.0081s0360, SapurV1A.0081s0450, SapurV1A.0081s0580, SapurV1A.0081s0660, SapurV1A.0081s0730, SapurV1A.0082s0080, SapurV1A.0082s0110, SapurV1A.0082s0170, SapurV1A.0082s0200, SapurV1A.0082s0420, SapurV1A.0082s0460, SapurV1A.0083s0060, SapurV1A.0083s0080, SapurV1A.0083s0110, SapurV1A.0083s0120, SapurV1A.0083s0180, SapurV1A.0083s0210, SapurV1A.0083s0240,
SapurV1A.0083s0320, SapurV1A.0083s0330, SapurV1A.0083s0530, SapurV1A.0084s0070, SapurV1A.0084s0220, SapurV1A.0084s0480, SapurV1A.0084s0550, SapurV1A.0084s0630, SapurV1A.0085s0020, SapurV1A.0085s0060, SapurV1A.0085s0160, SapurV1A.0085s0180, SapurV1A.0085s0330, SapurV1A.0085s0580, SapurV1A.0086s0190, SapurV1A.0086s0200, SapurV1A.0086s0330, SapurV1A.0086s0420, SapurV1A.0086s0440, SapurV1A.0086s0570, SapurV1A.0086s0630, SapurV1A.0086s0640, SapurV1A.0087s0040, SapurV1A.0087s0220, SapurV1A.0087s0310,
SapurV1A.0088s0100, SapurV1A.0088s0180, SapurV1A.0088s0210, SapurV1A.0088s0300, SapurV1A.0088s0420, SapurV1A.0088s0450, SapurV1A.0088s0480, SapurV1A.0088s0540, SapurV1A.0088s0630, SapurV1A.0088s0660, SapurV1A.0089s0120, SapurV1A.0089s0320, SapurV1A.0089s0330, SapurV1A.0089s0340, SapurV1A.0089s0370, SapurV1A.0089s0410, SapurV1A.0089s0460, SapurV1A.0089s0480, SapurV1A.0089s0700, SapurV1A.0089s0750, SapurV1A.0090s0010, SapurV1A.0090s0110, SapurV1A.0090s0180, SapurV1A.0090s0260, SapurV1A.0090s0290,
SapurV1A.0090s0620, SapurV1A.0090s0630, SapurV1A.0090s0680, SapurV1A.0090s0720, SapurV1A.0090s0760, SapurV1A.0090s0790, SapurV1A.0090s0800, SapurV1A.0091s0040, SapurV1A.0091s0100, SapurV1A.0091s0180, SapurV1A.0091s0200, SapurV1A.0091s0380, SapurV1A.0092s0220, SapurV1A.0092s0250, SapurV1A.0092s0340, SapurV1A.0092s0460, SapurV1A.0092s0550, SapurV1A.0093s0050, SapurV1A.0093s0060, SapurV1A.0093s0080, SapurV1A.0093s0090, SapurV1A.0093s0100, SapurV1A.0093s0130, SapurV1A.0093s0300, SapurV1A.0093s0520,
SapurV1A.0094s0050, SapurV1A.0094s0060, SapurV1A.0094s0300, SapurV1A.0094s0360, SapurV1A.0094s0480, SapurV1A.0094s0500, SapurV1A.0095s0010, SapurV1A.0095s0040, SapurV1A.0095s0070, SapurV1A.0095s0370, SapurV1A.0095s0500, SapurV1A.0095s0620, SapurV1A.0096s0040, SapurV1A.0096s0390, SapurV1A.0096s0450, SapurV1A.0096s0480, SapurV1A.0097s0010, SapurV1A.0097s0050, SapurV1A.0097s0070, SapurV1A.0097s0080, SapurV1A.0097s0110, SapurV1A.0097s0180, SapurV1A.0097s0210, SapurV1A.0097s0230, SapurV1A.0097s0240,
SapurV1A.0098s0040, SapurV1A.0098s0060, SapurV1A.0098s0160, SapurV1A.0098s0240, SapurV1A.0098s0320, SapurV1A.0099s0040, SapurV1A.0099s0100, SapurV1A.0099s0160, SapurV1A.0099s0240, SapurV1A.0100s0090, SapurV1A.0100s0190, SapurV1A.0100s0230, SapurV1A.0100s0270, SapurV1A.0100s0300, SapurV1A.0101s0110, SapurV1A.0101s0160, SapurV1A.0101s0270, SapurV1A.0101s0280, SapurV1A.0101s0450, SapurV1A.0102s0110, SapurV1A.0102s0180, SapurV1A.0102s0220, SapurV1A.0102s0370, SapurV1A.0103s0080, SapurV1A.0103s0140,
SapurV1A.0103s0200, SapurV1A.0103s0260, SapurV1A.0104s0050, SapurV1A.0104s0190, SapurV1A.0104s0370, SapurV1A.0104s0390, SapurV1A.0104s0430, SapurV1A.0105s0090, SapurV1A.0105s0220, SapurV1A.0105s0320, SapurV1A.0105s0330, SapurV1A.0105s0340, SapurV1A.0106s0100, SapurV1A.0106s0180, SapurV1A.0106s0230, SapurV1A.0106s0460, SapurV1A.0106s0470, SapurV1A.0107s0080, SapurV1A.0107s0110, SapurV1A.0107s0180, SapurV1A.0107s0210, SapurV1A.0107s0250, SapurV1A.0107s0260, SapurV1A.0107s0330, SapurV1A.0107s0340,
SapurV1A.0107s0370, SapurV1A.0107s0410, SapurV1A.0108s0010, SapurV1A.0108s0030, SapurV1A.0108s0050, SapurV1A.0108s0060, SapurV1A.0108s0070, SapurV1A.0108s0110, SapurV1A.0108s0200, SapurV1A.0108s0210, SapurV1A.0108s0250, SapurV1A.0109s0090, SapurV1A.0109s0160, SapurV1A.0109s0200, SapurV1A.0109s0210, SapurV1A.0110s0050, SapurV1A.0110s0060, SapurV1A.0110s0250, SapurV1A.0110s0300, SapurV1A.0110s0380, SapurV1A.0110s0420, SapurV1A.0110s0440, SapurV1A.0110s0460, SapurV1A.0110s0470, SapurV1A.0111s0120,
SapurV1A.0111s0160, SapurV1A.0111s0180, SapurV1A.0111s0300, SapurV1A.0111s0330, SapurV1A.0111s0380, SapurV1A.0111s0390, SapurV1A.0112s0020, SapurV1A.0112s0090, SapurV1A.0112s0100, SapurV1A.0112s0130, SapurV1A.0112s0220, SapurV1A.0112s0260, SapurV1A.0113s0020, SapurV1A.0113s0050, SapurV1A.0113s0170, SapurV1A.0113s0290, SapurV1A.0113s0300, SapurV1A.0113s0480, SapurV1A.0114s0080, SapurV1A.0114s0240, SapurV1A.0114s0290, SapurV1A.0114s0330, SapurV1A.0114s0360, SapurV1A.0115s0070, SapurV1A.0115s0080,
SapurV1A.0115s0100, SapurV1A.0115s0170, SapurV1A.0115s0340, SapurV1A.0115s0410, SapurV1A.0116s0230, SapurV1A.0116s0250, SapurV1A.0117s0030, SapurV1A.0117s0160, SapurV1A.0117s0190, SapurV1A.0117s0420, SapurV1A.0118s0030, SapurV1A.0118s0040, SapurV1A.0118s0070, SapurV1A.0118s0100, SapurV1A.0118s0260, SapurV1A.0118s0530, SapurV1A.0119s0280, SapurV1A.0119s0300, SapurV1A.0119s0330, SapurV1A.0119s0350, SapurV1A.0119s0450, SapurV1A.0120s0050, SapurV1A.0120s0170, SapurV1A.0120s0210, SapurV1A.0120s0240,
SapurV1A.0120s0300, SapurV1A.0121s0050, SapurV1A.0121s0090, SapurV1A.0121s0140, SapurV1A.0121s0150, SapurV1A.0122s0010, SapurV1A.0122s0020, SapurV1A.0122s0060, SapurV1A.0122s0170, SapurV1A.0122s0220, SapurV1A.0122s0370, SapurV1A.0122s0480, SapurV1A.0122s0540, SapurV1A.0122s0580, SapurV1A.0122s0600, SapurV1A.0123s0030, SapurV1A.0123s0060, SapurV1A.0123s0070, SapurV1A.0123s0120, SapurV1A.0123s0260, SapurV1A.0123s0270, SapurV1A.0124s0130, SapurV1A.0124s0160, SapurV1A.0124s0300, SapurV1A.0124s0320,
SapurV1A.0124s0350, SapurV1A.0124s0440, SapurV1A.0124s0490, SapurV1A.0124s0570, SapurV1A.0125s0040, SapurV1A.0125s0100, SapurV1A.0125s0120, SapurV1A.0125s0280, SapurV1A.0125s0350, SapurV1A.0125s0430, SapurV1A.0125s0520, SapurV1A.0126s0150, SapurV1A.0126s0250, SapurV1A.0126s0260, SapurV1A.0126s0280, SapurV1A.0126s0330, SapurV1A.0126s0380, SapurV1A.0127s0070, SapurV1A.0127s0090, SapurV1A.0127s0120, SapurV1A.0127s0130, SapurV1A.0127s0140, SapurV1A.0128s0010, SapurV1A.0128s0070, SapurV1A.0128s0200,
SapurV1A.0128s0240, SapurV1A.0128s0320, SapurV1A.0128s0330, SapurV1A.0128s0340, SapurV1A.0128s0440, SapurV1A.0128s0450, SapurV1A.0128s0470, SapurV1A.0129s0210, SapurV1A.0129s0240, SapurV1A.0129s0310, SapurV1A.0129s0440, SapurV1A.0129s0540, SapurV1A.0130s0010, SapurV1A.0130s0020, SapurV1A.0130s0080, SapurV1A.0130s0100, SapurV1A.0130s0230, SapurV1A.0130s0370, SapurV1A.0130s0430, SapurV1A.0130s0450, SapurV1A.0130s0510, SapurV1A.0131s0060, SapurV1A.0131s0190, SapurV1A.0131s0230, SapurV1A.0132s0010
